# Protein processing in endoplasmic reticulum - Roseburia faecis
KEGG pathway rfc04141
Organism: Roseburia faecis (Prokaryotes > Bacteria > Clostridia > Roseburia)
Derived from the reference map by orthology, which does not show that the pathway is active here.
Class: Genetic Information Processing > Folding, sorting and degradation

The endoplasmic reticulum (ER) is a subcellular organelle where proteins are folded with the help of lumenal chaperones. Newly synthesized peptides enter the ER via the sec61 pore and are glycosylated. Correctly folded proteins are packaged into transport vesicles that shuttle them to the Golgi complex. Misfolded proteins are retained within the ER lumen in complex with molecular chaperones. Proteins that are terminally misfolded bind to BiP and are directed toward degradation through the proteasome in a process called ER-associated degradation (ERAD). Accumulation of misfolded proteins in the ER causes ER stress and activates a signaling pathway called the unfolded protein response (UPR). In certain severe situations, however, the protective mechanisms activated by the UPR are not sufficient to restore normal ER function and cells die by apoptosis.

Genes
* htpG (ACIRUI_05330): (GenBank) molecular chaperone HtpG [K04079]
* ACIRUI_06655: Hsp20/alpha crystallin family protein [K13993]
* ACIRUI_10605: Hsp20/alpha crystallin family protein [K13993]
* ACIRUI_11950: Hsp20/alpha crystallin family protein [K13993]
